Thiamine diphosphate biosynthesis in Actinoalloteichus hoggarensis

Class: Cofactor biosynthesis. Proteins placed by automatic annotation (unreviewed entries).

Sub-pathway: 4-amino-2-methyl-5-diphosphomethylpyrimidine from 5-amino-1-(5-phospho-D-ribosyl)imidazole
Step 2 of 3: hydroxymethylpyrimidine kinase (EC 2.7.1.49); phosphooxymethylpyrimidine kinase (EC 2.7.4.7). Genes: thiD (AHOG_01855, A0A221VX02)
  4-amino-5-hydroxymethyl-2-methylpyrimidine + ATP = 4-amino-2-methyl-5-(phosphooxymethyl)pyrimidine + ADP + H(+) [RHEA:23096]
  4-amino-2-methyl-5-(phosphooxymethyl)pyrimidine + ATP = 4-amino-2-methyl-5-(diphosphooxymethyl)pyrimidine + ADP [RHEA:19893]

Sub-pathway: thiamine phosphate from 4-amino-2-methyl-5-diphosphomethylpyrimidine and 4-methyl-5-(2-phosphoethyl)-thiazole
Step 1 of 1: thiamine phosphate synthase (EC 2.5.1.3). Genes: thiE (AHOG_01895, A0A221VX10)
  2-(2-carboxy-4-methylthiazol-5-yl)ethyl phosphate + 4-amino-2-methyl-5-(diphosphooxymethyl)pyrimidine + 2 H(+) = thiamine phosphate + CO2 + diphosphate [RHEA:47848]
  4-methyl-5-(2-phosphooxyethyl)-thiazole + 4-amino-2-methyl-5-(diphosphooxymethyl)pyrimidine + H(+) = thiamine phosphate + diphosphate [RHEA:22328]
  2-[(2R,5Z)-2-carboxy-4-methylthiazol-5(2H)-ylidene]ethyl phosphate + 4-amino-2-methyl-5-(diphosphooxymethyl)pyrimidine + 2 H(+) = thiamine phosphate + CO2 + diphosphate [RHEA:47844]

Sub-pathway: thiamine diphosphate from thiamine phosphate
Step 1 of 1: thiamine-phosphate kinase (EC 2.7.4.16). Genes: thiL (AHOG_23615, A0A221W9I3)
  thiamine phosphate + ATP = thiamine diphosphate + ADP [RHEA:15913]

Not placed at a step:
Member: phosphomethylpyrimidine synthase (EC 4.1.99.17). Genes: thiC (AHOG_01850, A0A221VX05)
  5-amino-1-(5-phospho-beta-D-ribosyl)imidazole + S-adenosyl-L-methionine = 4-amino-2-methyl-5-(phosphooxymethyl)pyrimidine + CO + 5'-deoxyadenosine + formate + L-methionine + 3 H(+) [RHEA:24840]
Member: thiazole synthase (EC 2.8.1.10). Genes: thiG (AHOG_01880, A0A221VWW2)
  [ThiS sulfur-carrier protein]-C-terminal-Gly-aminoethanethioate + 2-iminoacetate + 1-deoxy-D-xylulose 5-phosphate = [ThiS sulfur-carrier protein]-C-terminal Gly-Gly + 2-[(2R,5Z)-2-carboxy-4-methylthiazol-5(2H)-ylidene]ethyl phosphate + 2 H2O + H(+) [RHEA:26297]
